Pathway: Carbon fixation pathways in prokaryotes - Streptomyces paludis
KEGG pathway spad00720
Organism: Streptomyces paludis (Prokaryotes > Bacteria > Actinomycetota > Streptomyces)
Projected from a reference pathway through KEGG orthologs, so not all of it need apply to this organism.
Only part of this genome's gene assignments is listed here.
Class: Metabolism > Energy metabolism

Phosphate acetyltransferase-acetate kinase pathway, acetyl-CoA => acetate (module M00579, complete in this genome)
(1) Acetyl-CoA <=> Acetyl phosphate. Acetyl-CoA + Orthophosphate <=> CoA + Acetyl phosphate (R00230, EC 2.3.1.8). Catalysed by phosphate acetyltransferase: DVK44_24805.
(2) Acetyl phosphate <=> Acetate. ATP + Acetate <=> ADP + Acetyl phosphate (R00315, EC 2.7.2.1). Catalysed by acetate kinase: DVK44_24800.

Reductive citrate cycle (Arnon-Buchanan cycle) (module M00173, partly present)
(1) Acetyl-CoA => Pyruvate. 2 Reduced ferredoxin + Acetyl-CoA + CO2 + 2 H+ <=> 2 Oxidized ferredoxin + Pyruvate + CoA (R01196, EC 1.2.7.11). Catalysed by 2-oxoglutarate/2-oxoacid ferredoxin oxidoreductase subunit alpha: DVK44_12315; 2-oxoglutarate/2-oxoacid ferredoxin oxidoreductase subunit beta: DVK44_12320.
(2) Pyruvate => Phosphoenolpyruvate. ATP + Pyruvate + Orthophosphate <=> AMP + Phosphoenolpyruvate + Diphosphate (R00206, EC 2.7.9.1). Catalysed by pyruvate, orthophosphate dikinase: DVK44_08520, DVK44_17360.
(3) Phosphoenolpyruvate => Oxaloacetate. Orthophosphate + Oxaloacetate <=> H2O + Phosphoenolpyruvate + CO2 (R00345, EC 4.1.1.31). Catalysed by phosphoenolpyruvate carboxylase: DVK44_20900.
(4) Oxaloacetate => (S)-Malate. (S)-Malate + NAD+ <=> Oxaloacetate + NADH + H+ (R00342, EC 1.1.1.37). Catalysed by malate dehydrogenase: DVK44_21545.
(5) (S)-Malate <=> Fumarate. (S)-Malate <=> Fumarate + H2O (R01082, EC 4.2.1.2). Catalysed by fumarate hydratase, class I: DVK44_22965; fumarate hydratase, class II: DVK44_22960.
(6) Fumarate <=> Succinate. Quinone + Succinate <=> Hydroquinone + Fumarate (R02164, EC 1.3.5.1). Catalysed by succinate dehydrogenase flavoprotein subunit: DVK44_21795, DVK44_23085, DVK44_31740; succinate dehydrogenase iron-sulfur subunit: DVK44_21790, DVK44_23080, DVK44_31745; succinate dehydrogenase cytochrome b subunit: sdhC (DVK44_21805), DVK44_31735; succinate dehydrogenase membrane anchor subunit: DVK44_21800.
(7) Succinate => Succinyl-CoA. ATP + Succinate + CoA <=> ADP + Orthophosphate + Succinyl-CoA (R00405, EC 6.2.1.5). Catalysed by succinyl-CoA synthetase alpha subunit: DVK44_21495; succinyl-CoA synthetase beta subunit: DVK44_21490.
(8) Succinyl-CoA => 2-Oxoglutarate. 2 Reduced ferredoxin + Succinyl-CoA + CO2 + 2 H+ <=> 2 Oxidized ferredoxin + 2-Oxoglutarate + CoA (R01197, EC 1.2.7.11, 1.2.7.3). Catalysed by 2-oxoglutarate/2-oxoacid ferredoxin oxidoreductase subunit alpha: DVK44_12315; 2-oxoglutarate/2-oxoacid ferredoxin oxidoreductase subunit beta: DVK44_12320.
(9) 2-Oxoglutarate => Isocitrate. Isocitrate + NADP+ <=> 2-Oxoglutarate + CO2 + NADPH + H+ (R00267, EC 1.1.1.42). Catalysed by isocitrate dehydrogenase: DVK44_01595.
(10) Isocitrate => cis-Aconitate. Isocitrate <=> cis-Aconitate + H2O (R01900, EC 4.2.1.3). Catalysed by aconitate hydratase: acnA (DVK44_28315).
(11) cis-Aconitate => Citrate. Citrate <=> cis-Aconitate + H2O (R01325, EC 4.2.1.3). Catalysed by aconitate hydratase: acnA.
(12) Citrate => (3S)-Citryl-CoA. Reaction R01322.
(13) (3S)-Citryl-CoA => Oxaloacetate + Acetyl-CoA. Reaction R00354.

Further reactions
* (S)-Methylmalonyl-CoA => (R)-Methylmalonyl-CoA. (R)-Methylmalonyl-CoA <=> (S)-Methylmalonyl-CoA (R02765, EC 5.1.99.1). Catalysed by methylmalonyl-CoA/ethylmalonyl-CoA epimerase: mce (DVK44_24650).
* (R)-Methylmalonyl-CoA <=> Succinyl-CoA (R00833, EC 5.4.99.2). Catalysed by methylmalonyl-CoA mutase: DVK44_02350, DVK44_02355.
* Acetoacetyl-CoA => Acetyl-CoA. 2 Acetyl-CoA <=> CoA + Acetoacetyl-CoA (R00238, EC 2.3.1.9). Catalysed by acetyl-CoA C-acetyltransferase: DVK44_21245, DVK44_24655, DVK44_30710.
* 10-Formyltetrahydrofolate => 5,10-Methenyltetrahydrofolate. 5,10-Methenyltetrahydrofolate + H2O <=> 10-Formyltetrahydrofolate + H+ (R01655, EC 3.5.4.9). Catalysed by methylenetetrahydrofolate dehydrogenase (NADP+) / methenyltetrahydrofolate cyclohydrolase: DVK44_21530.
* 5,10-Methenyltetrahydrofolate => 5,10-Methylenetetrahydrofolate. 5,10-Methylenetetrahydrofolate + NADP+ <=> 5,10-Methenyltetrahydrofolate + NADPH (R01220, EC 1.5.1.5). Catalysed by methylenetetrahydrofolate dehydrogenase (NADP+) / methenyltetrahydrofolate cyclohydrolase: DVK44_21530.
* 5,10-Methylenetetrahydrofolate => 5-Methyltetrahydrofolate. 5-Methyltetrahydrofolate + NAD+ <=> 5,10-Methylenetetrahydrofolate + NADH + H+ (R07168, EC 1.5.1.54). Catalysed by methylenetetrahydrofolate reductase (NADH): DVK44_00415, metF (DVK44_06460).
* Acetate => Acetyl-CoA. ATP + Acetate + CoA <=> AMP + Diphosphate + Acetyl-CoA (R00235, EC 6.2.1.1). Catalysed by acetyl-CoA synthetase: acs (DVK44_13970), DVK44_32190.

Modules complete in this genome
* Phosphate acetyltransferase-acetate kinase pathway, acetyl-CoA => acetate (M00579)
